Pentose phosphate pathway - Anas acuta (northern pintail)
KEGG pathway aacu00030
Organism: Anas acuta (northern pintail) (Eukaryotes > Animals > Birds > Anseriformes)
Genes are placed on KEGG's reference pathway by orthology. The organism may not use every step.
Only part of this genome's gene assignments is listed here.
Class: Metabolism > Carbohydrate metabolism

The pentose phosphate pathway is a process of glucose turnover that produces NADPH as reducing equivalents and pentoses as essential parts of nucleotides. There are two different phases in the pathway. One is irreversible oxidative phase in which glucose-6P is converted to ribulose-5P by oxidative decarboxylation, and NADPH is generated. The other is reversible non-oxidative phase in which phosphorylated sugars are interconverted to generate xylulose-5P, ribulose-5P, and ribose-5P. Phosphoribosyl pyrophosphate (PRPP) formed from ribose-5P is an activated compound used in the biosynthesis of histidine and purine/pyrimidine nucleotides. This pathway map also shows the Entner-Doudoroff pathway where 6-P-gluconate is dehydrated and then cleaved into pyruvate and glyceraldehyde-3P.

Pentose phosphate pathway, oxidative phase, glucose-6P => ribulose-5P (module M00006, complete in this genome)
1) beta-D-Glucose 6-phosphate => D-Glucono-1,5-lactone 6-phosphate. beta-D-Glucose 6-phosphate + NADP+ <=> D-Glucono-1,5-lactone 6-phosphate + NADPH + H+ (R02736, EC 1.1.1.363, 1.1.1.49). Catalysed by hexose-6-phosphate dehydrogenase: H6PD (137843581).
2) D-Glucono-1,5-lactone 6-phosphate => 6-Phospho-D-gluconate. D-Glucono-1,5-lactone 6-phosphate + H2O <=> 6-Phospho-D-gluconate (R02035, EC 3.1.1.31). Catalysed by 6-phosphogluconolactonase: PGLS (137846500); hexose-6-phosphate dehydrogenase: H6PD.
3) 6-Phospho-D-gluconate => D-Ribulose 5-phosphate. 6-Phospho-D-gluconate + NADP+ <=> D-Ribulose 5-phosphate + CO2 + NADPH + H+ (R01528, EC 1.1.1.44). Catalysed by 6-phosphogluconate dehydrogenase: PGD (137843529). Alternatively: 6-Phospho-D-gluconate + NAD+ <=> D-Ribulose 5-phosphate + CO2 + NADH + H+ (R10221, EC 1.1.1.343). Catalysed by 6-phosphogluconate dehydrogenase: PGD.

Pentose phosphate pathway, non-oxidative phase, fructose-6P => ribose-5P (module M00007, complete in this genome)
1) D-Fructose 6-phosphate + D-Glyceraldehyde 3-phosphate <=> D-Erythrose 4-phosphate + D-Xylulose 5-phosphate (R01067, EC 2.2.1.1). Catalysed by transketolase: TKT (137862225).
2) D-Erythrose 4-phosphate + D-Fructose 6-phosphate <=> Sedoheptulose 7-phosphate + D-Glyceraldehyde 3-phosphate. Sedoheptulose 7-phosphate + D-Glyceraldehyde 3-phosphate <=> D-Erythrose 4-phosphate + D-Fructose 6-phosphate (R08575, EC 2.2.1.2). Catalysed by transaldolase: TALDO1 (137857307).
3) Sedoheptulose 7-phosphate + D-Glyceraldehyde 3-phosphate <=> D-Ribose 5-phosphate + D-Xylulose 5-phosphate (R01641, EC 2.2.1.1). Catalysed by transketolase: TKT.
4) D-Xylulose 5-phosphate <=> D-Ribulose 5-phosphate. Reaction R01529.
5) D-Ribulose 5-phosphate <=> D-Ribose 5-phosphate. D-Ribose 5-phosphate <=> D-Ribulose 5-phosphate (R01056, EC 5.3.1.6). Catalysed by ribose 5-phosphate isomerase A: RPIA (137855447).

Pentose phosphate pathway (Pentose phosphate cycle) (module M00004, partly present)
1) beta-D-Glucose 6-phosphate => D-Glucono-1,5-lactone 6-phosphate. Reaction R02736 (H6PD), as in step 1 of module M00006.
2) D-Glucono-1,5-lactone 6-phosphate => 6-Phospho-D-gluconate. Reaction R02035 (PGLS, H6PD), as in step 2 of module M00006.
3) 6-Phospho-D-gluconate => D-Ribulose 5-phosphate. Reaction R01528 (PGD), as in step 3 of module M00006. Alternatively: Reaction R10221 (PGD), as in step 3 of module M00006.
4) D-Ribulose 5-phosphate <=> D-Xylulose 5-phosphate. Reaction R01529.
5) From the product of step 3: D-Ribulose 5-phosphate <=> D-Ribose 5-phosphate. Reaction R01056 (RPIA), as in step 5 of module M00007.
6) D-Ribose 5-phosphate + D-Xylulose 5-phosphate <=> Sedoheptulose 7-phosphate + D-Glyceraldehyde 3-phosphate. Reaction R01641 (TKT), as in step 3 of module M00007.
7) Sedoheptulose 7-phosphate + D-Glyceraldehyde 3-phosphate <=> D-Erythrose 4-phosphate + D-Fructose 6-phosphate. Reaction R08575 (TALDO1), as in step 2 of module M00007.
8) D-Erythrose 4-phosphate + D-Xylulose 5-phosphate <=> D-Fructose 6-phosphate + D-Glyceraldehyde 3-phosphate. Reaction R01067 (TKT), as in step 1 of module M00007.
9) D-Fructose 6-phosphate <=> alpha-D-Glucose 6-phosphate. alpha-D-Glucose 6-phosphate <=> D-Fructose 6-phosphate (R13199, EC 5.3.1.9). Catalysed by glucose-6-phosphate isomerase: GPI (137861707).
10) alpha-D-Glucose 6-phosphate <=> beta-D-Glucose 6-phosphate (R02739, EC 5.3.1.9). Catalysed by glucose-6-phosphate isomerase: GPI.

Further reactions
  D-Fructose 6-phosphate => D-Fructose 1,6-bisphosphate. ATP + D-Fructose 6-phosphate <=> ADP + D-Fructose 1,6-bisphosphate (R00756, EC 2.7.1.11). Catalysed by 6-phosphofructokinase 1: PFKM (137845924), PFKP (137852140), PFKL (137861476).
  D-Fructose 1,6-bisphosphate <=> D-Glyceraldehyde 3-phosphate. D-Fructose 1,6-bisphosphate <=> Glycerone phosphate + D-Glyceraldehyde 3-phosphate (R01068, EC 4.1.2.13). Catalysed by fructose-bisphosphate aldolase, class I: ALDOC (137842164), ALDOB (137847800), ALDOA (137848881).
  D-Ribose 5-phosphate <=> 5-Phospho-alpha-D-ribose 1-diphosphate. ATP + D-Ribose 5-phosphate <=> AMP + 5-Phospho-alpha-D-ribose 1-diphosphate (R01049, EC 2.7.6.1). Catalysed by ribose-phosphate pyrophosphokinase: PRPS2 (137857003), PRPS1 (137863613).
  D-Fructose 1,6-bisphosphate => D-Fructose 6-phosphate. D-Fructose 1,6-bisphosphate + H2O <=> D-Fructose 6-phosphate + Orthophosphate (R00762, EC 3.1.3.11). Catalysed by fructose-1,6-bisphosphatase I: 137847914, 137848151.
  alpha-D-Glucose 6-phosphate <=> beta-D-Fructose 6-phosphate (R02740, EC 5.3.1.9). Catalysed by glucose-6-phosphate isomerase: GPI.
  D-Gluconic acid => 6-Phospho-D-gluconate. ATP + D-Gluconic acid <=> ADP + 6-Phospho-D-gluconate (R01737, EC 2.7.1.12). Catalysed by gluconokinase: IDNK (137847829).
  D-Glycerate => 2-Phospho-D-glycerate. D-Glycerate + ATP <=> 2-Phospho-D-glycerate + ADP (R08572, EC 2.7.1.165). Catalysed by glycerate 2-kinase: GLYCTK (137862633).
  D-Glucono-1,5-lactone => D-Gluconic acid. D-Glucono-1,5-lactone + H2O <=> D-Gluconic acid (R01519, EC 3.1.1.17). Catalysed by gluconolactonase: 137856340, RGN (137856345).
  D-Ribose <=> D-Ribose 5-phosphate. ATP + D-Ribose <=> ADP + D-Ribose 5-phosphate (R01051, EC 2.7.1.15). Catalysed by ribokinase: RBKS (137853826).
  alpha-D-Ribose 1-phosphate <=> D-Ribose 5-phosphate (R01057, EC 5.4.2.2, 5.4.2.7). Catalysed by phosphoglucomutase: PGM1 (137860577); phosphoglucomutase / phosphopentomutase: PGM2 (137855694).
  Sedoheptulose => Sedoheptulose 7-phosphate. ATP + Sedoheptulose <=> ADP + Sedoheptulose 7-phosphate (R01844, EC 2.7.1.14). Catalysed by sedoheptulokinase: SHPK (137842214).
  2-Deoxy-D-ribose 1-phosphate <=> 2-Deoxy-D-ribose 5-phosphate (R02749, EC 5.4.2.7). Catalysed by phosphoglucomutase / phosphopentomutase: PGM2.
  Deoxyribose <=> 2-Deoxy-D-ribose 5-phosphate. 2-Deoxy-D-ribose 5-phosphate + ADP <=> Deoxyribose + ATP (R02750, EC 2.7.1.15). Catalysed by ribokinase: RBKS.

Modules complete in this genome
  PRPP biosynthesis, ribose-5P => PRPP (M00005)
  Pentose phosphate pathway, oxidative phase, glucose-6P => ribulose-5P (M00006)
  Pentose phosphate pathway, non-oxidative phase, fructose-6P => ribose-5P (M00007)
